A KEGG organism pathway
Organism: Thermochromatium tepidum (Prokaryotes > Bacteria > other Gammaproteobacteria > Thermochromatium)
Genes are placed on KEGG's reference pathway by orthology. The organism may not use every step.

[Reaction sequence 1 (genes listed for only part of it)]
Step 1: GTP => Formamidopyrimidine nucleoside triphosphate. GTP + H2O <=> Formamidopyrimidine nucleoside triphosphate (R00428, EC 3.5.4.16). Catalysed by GTP cyclohydrolase IB: E6P07_11720.
Step 2: Formamidopyrimidine nucleoside triphosphate => 2,5-Diaminopyrimidine nucleoside triphosphate. Formamidopyrimidine nucleoside triphosphate + H2O <=> 2,5-Diaminopyrimidine nucleoside triphosphate + Formate (R05046, EC 3.5.4.16). Catalysed by GTP cyclohydrolase IB: E6P07_11720.
Step 3: 2,5-Diaminopyrimidine nucleoside triphosphate <=> 2,5-Diamino-6-(5'-triphosphoryl-3',4'-trihydroxy-2'-oxopentyl)-amino-4-oxopyrimidine (R05048, EC 3.5.4.16). Catalysed by GTP cyclohydrolase IB: E6P07_11720.
Step 4: 2,5-Diamino-6-(5'-triphosphoryl-3',4'-trihydroxy-2'-oxopentyl)-amino-4-oxopyrimidine => 7,8-Dihydroneopterin 3'-triphosphate. 7,8-Dihydroneopterin 3'-triphosphate + H2O <=> 2,5-Diamino-6-(5'-triphosphoryl-3',4'-trihydroxy-2'-oxopentyl)-amino-4-oxopyrimidine (R04639, EC 3.5.4.16). Catalysed by GTP cyclohydrolase IB: E6P07_11720.
Step 5: 7,8-Dihydroneopterin 3'-triphosphate => Dihydroneopterin phosphate. 7,8-Dihydroneopterin 3'-triphosphate + H2O <=> Dihydroneopterin phosphate + Diphosphate (R04638, EC 3.6.1.67). Catalysed by dihydroneopterin triphosphate diphosphatase: nudB (E6P07_04925).
Step 6: Dihydroneopterin phosphate => 7,8-Dihydroneopterin. Reaction R04621. No gene is listed for this step.
Step 7: 7,8-Dihydroneopterin => 6-(Hydroxymethyl)-7,8-dihydropterin. 7,8-Dihydroneopterin <=> Glycolaldehyde + 6-(Hydroxymethyl)-7,8-dihydropterin (R03504, EC 4.1.2.25). Catalysed by 7,8-dihydroneopterin aldolase/epimerase/oxygenase: folB (E6P07_06525).
Step 8: 6-(Hydroxymethyl)-7,8-dihydropterin => 6-Hydroxymethyl-7,8-dihydropterin diphosphate. ATP + 6-(Hydroxymethyl)-7,8-dihydropterin <=> AMP + 6-Hydroxymethyl-7,8-dihydropterin diphosphate (R03503, EC 2.7.6.3). Catalysed by 2-amino-4-hydroxy-6-hydroxymethyldihydropteridine diphosphokinase: folK (E6P07_09075).
Step 9: From the product of step 7: 6-(Hydroxymethyl)-7,8-dihydropterin => Dihydropteroate. 6-(Hydroxymethyl)-7,8-dihydropterin + 4-Aminobenzoate <=> Dihydropteroate + H2O (R03066, EC 2.5.1.15). Catalysed by dihydropteroate synthase: folP (E6P07_00955).
Step 10: From the product of step 8: 6-Hydroxymethyl-7,8-dihydropterin diphosphate => Dihydropteroate. 6-Hydroxymethyl-7,8-dihydropterin diphosphate + 4-Aminobenzoate <=> Diphosphate + Dihydropteroate (R03067, EC 2.5.1.15). Catalysed by dihydropteroate synthase: folP.
Step 11: Dihydropteroate => Dihydrofolate. ATP + Dihydropteroate + L-Glutamate <=> ADP + Orthophosphate + Dihydrofolate (R02237, EC 6.3.2.12, 6.3.2.17). Catalysed by dihydrofolate synthase / folylpolyglutamate synthase: folC (E6P07_06610).
Step 12: Dihydrofolate <=> Tetrahydrofolate. Tetrahydrofolate + NAD+ <=> Dihydrofolate + NADH + H+ (R00936, EC 1.5.1.3). Catalysed by dihydrofolate reductase: E6P07_00880. Alternatively: Tetrahydrofolate + NADP+ <=> Dihydrofolate + NADPH + H+ (R00939, EC 1.5.1.3). Catalysed by dihydrofolate reductase: E6P07_00880.

[Reaction sequence 2]
Step 1: GTP => Formamidopyrimidine nucleoside triphosphate. Reaction R00428 (E6P07_11720), as in step 1 of reaction sequence 1.
Step 2: Formamidopyrimidine nucleoside triphosphate => 2,5-Diaminopyrimidine nucleoside triphosphate. Reaction R05046 (E6P07_11720), as in step 2 of reaction sequence 1.
Step 3: 2,5-Diaminopyrimidine nucleoside triphosphate => 2,5-Diamino-6-(5'-triphosphoryl-3',4'-trihydroxy-2'-oxopentyl)-amino-4-oxopyrimidine. Reaction R05048 (E6P07_11720), as in step 3 of reaction sequence 1.
Step 4: 2,5-Diamino-6-(5'-triphosphoryl-3',4'-trihydroxy-2'-oxopentyl)-amino-4-oxopyrimidine => 7,8-Dihydroneopterin 3'-triphosphate. Reaction R04639 (E6P07_11720), as in step 4 of reaction sequence 1.
Step 5: 7,8-Dihydroneopterin 3'-triphosphate => 6-Carboxy-5,6,7,8-tetrahydropterin. 7,8-Dihydroneopterin 3'-triphosphate + H2O <=> 6-Carboxy-5,6,7,8-tetrahydropterin + Acetaldehyde + Triphosphate (R09959, EC 4.1.2.50). Catalysed by 6-pyruvoyltetrahydropterin/6-carboxytetrahydropterin synthase: E6P07_11845, E6P07_09200.
Step 6: 6-Carboxy-5,6,7,8-tetrahydropterin => 7-Carboxy-7-carbaguanine. 6-Carboxy-5,6,7,8-tetrahydropterin <=> 7-Carboxy-7-carbaguanine + Ammonia (R10002, EC 4.3.99.3). Catalysed by 7-carboxy-7-deazaguanine synthase: queE (E6P07_11840).
Step 7: 7-Carboxy-7-carbaguanine => 7-Cyano-7-carbaguanine. 2 ATP + Ammonia + 7-Carboxy-7-carbaguanine <=> 2 AMP + 2 Diphosphate + 7-Cyano-7-carbaguanine (R09978, EC 6.3.4.20). Catalysed by 7-cyano-7-deazaguanine synthase: queC (E6P07_11850).
Step 8: 7-Cyano-7-carbaguanine => 7-Aminomethyl-7-carbaguanine. 7-Aminomethyl-7-carbaguanine + 2 NADP+ <=> 7-Cyano-7-carbaguanine + 2 NADPH + 2 H+ (R07605, EC 1.7.1.13). Catalysed by 7-cyano-7-deazaguanine reductase: queF (E6P07_00630).

[Reaction sequence 3]
Step 1: GTP => (8S)-3',8-Cyclo-7,8-dihydroguanosine 5'-triphosphate. GTP + S-Adenosyl-L-methionine + Reduced acceptor <=> (8S)-3',8-Cyclo-7,8-dihydroguanosine 5'-triphosphate + 5'-Deoxyadenosine + L-Methionine + Acceptor (R09394, EC 4.1.99.22). Catalysed by GTP 3',8-cyclase: moaA (E6P07_04190).
Step 2: (8S)-3',8-Cyclo-7,8-dihydroguanosine 5'-triphosphate => Precursor Z. (8S)-3',8-Cyclo-7,8-dihydroguanosine 5'-triphosphate + H2O <=> Precursor Z + Diphosphate (R11372, EC 4.6.1.17). Catalysed by cyclic pyranopterin monophosphate synthase: moaC (E6P07_11080).
Step 3: Precursor Z => Molybdopterin. Precursor Z + 2 Thiocarboxy-[sulfur-carrier protein] <=> Molybdopterin + 2 Sulfur-carrier protein (R09395, EC 2.8.1.12). Catalysed by molybdopterin synthase catalytic subunit: moaE (E6P07_11960).
Step 4: Molybdopterin => Adenylated molybdopterin. ATP + Molybdopterin <=> Diphosphate + Adenylated molybdopterin (R09726, EC 2.7.7.75). Catalysed by molybdopterin adenylyltransferase: moaB (E6P07_05190).
Step 5: Adenylated molybdopterin => Molybdoenzyme molybdenum cofactor. Adenylated molybdopterin + Molybdate <=> Molybdoenzyme molybdenum cofactor + AMP + H2O (R09735, EC 2.10.1.1). Catalysed by molybdopterin molybdotransferase: E6P07_11755, E6P07_05175, E6P07_05185.

[Further reactions]
  GTP => 2,5-Diamino-6-(5-phospho-D-ribosylamino)pyrimidin-4(3H)-one. GTP + 4 H2O <=> Formate + 2,5-Diamino-6-(5-phospho-D-ribosylamino)pyrimidin-4(3H)-one + 2 Orthophosphate (R00425, EC 3.5.4.25). Catalysed by 3,4-dihydroxy 2-butanone 4-phosphate synthase / GTP cyclohydrolase II: ribB (E6P07_01645).
  7,8-Dihydroneopterin 3'-triphosphate => 6-Pyruvoyltetrahydropterin. 7,8-Dihydroneopterin 3'-triphosphate <=> 6-Pyruvoyltetrahydropterin + Triphosphate (R04286, EC 4.2.3.12). Catalysed by 6-pyruvoyltetrahydropterin/6-carboxytetrahydropterin synthase: E6P07_11845, E6P07_09200.
  7,8-Dihydroneopterin => 7,8-Dihydroxanthopterin. 7,8-Dihydroneopterin + Oxygen <=> 7,8-Dihydroxanthopterin + Formate + Glycolaldehyde (R11037, EC 1.13.11.81). Catalysed by 7,8-dihydroneopterin aldolase/epimerase/oxygenase: folB.
  7,8-Dihydroneopterin <=> 7,8-Dihydromonapterin (R11073, EC 5.1.99.8). Catalysed by 7,8-dihydroneopterin aldolase/epimerase/oxygenase: folB.
  4-(beta-D-Ribofuranosyl)aniline 5'-phosphate + 6-Hydroxymethyl-7,8-dihydropterin diphosphate => N-[(7,8-Dihydropterin-6-yl)methyl]-4-(beta-D-ribofuranosyl)aniline 5'-phosphate. 6-Hydroxymethyl-7,8-dihydropterin diphosphate + 4-(beta-D-Ribofuranosyl)aniline 5'-phosphate <=> N-[(7,8-Dihydropterin-6-yl)methyl]-4-(beta-D-ribofuranosyl)aniline 5'-phosphate + Diphosphate (R10339, EC 2.5.1.105). Catalysed by 7,8-dihydropterin-6-yl-methyl-4-(beta-D-ribofuranosyl)aminobenzene 5'-phosphate synthase: E6P07_07960.
  Dihydrofolate <=> Folate. Dihydrofolate + NAD+ <=> Folate + NADH + H+ (R02235, EC 1.5.1.3). Catalysed by dihydrofolate reductase: E6P07_00880.
  Folate => Tetrahydrofolate. Tetrahydrofolate + 2 NAD+ <=> Folate + 2 NADH + 2 H+ (R00937, EC 1.5.1.3). Catalysed by dihydrofolate reductase: E6P07_00880.
  Tetrahydrofolate <=> THF-L-glutamate. ATP + Tetrahydrofolate + L-Glutamate <=> ADP + Orthophosphate + THF-L-glutamate (R00942, EC 6.3.2.17). Catalysed by dihydrofolate synthase / folylpolyglutamate synthase: folC.
  Folate => Tetrahydrofolate. Tetrahydrofolate + 2 NADP+ <=> Folate + 2 NADPH + 2 H+ (R00940, EC 1.5.1.3). Catalysed by dihydrofolate reductase: E6P07_00880.
  Dihydrofolate <=> Folate. Dihydrofolate + NADP+ <=> Folate + NADPH + H+ (R02236, EC 1.5.1.3). Catalysed by dihydrofolate reductase: E6P07_00880.
  4a-Hydroxytetrahydrobiopterin => Dihydrobiopterin. 4a-Hydroxytetrahydrobiopterin <=> Dihydrobiopterin + H2O (R04734, EC 4.2.1.96). Catalysed by 4a-hydroxytetrahydrobiopterin dehydratase: E6P07_04020.
  7,8-Dihydrobiopterin => Tetrahydrobiopterin. Tetrahydrobiopterin + NADP+ <=> 7,8-Dihydrobiopterin + NADPH + H+ (R11765, EC 1.5.1.3). Catalysed by dihydrofolate reductase: E6P07_00880.
  Molybdoenzyme molybdenum cofactor => Guanylyl molybdenum cofactor. Molybdoenzyme molybdenum cofactor + GTP <=> Guanylyl molybdenum cofactor + Diphosphate (R11581, EC 2.7.7.77). Catalysed by molybdenum cofactor guanylyltransferase: mobA (E6P07_08235).
  Chorismate => 4-Amino-4-deoxychorismate. Chorismate + L-Glutamine <=> 4-Amino-4-deoxychorismate + L-Glutamate (R01716, EC 2.6.1.85). Catalysed by para-aminobenzoate synthetase component I: pabB (E6P07_10225).
  4-Amino-4-deoxychorismate => 4-Aminobenzoate. 4-Amino-4-deoxychorismate <=> 4-Aminobenzoate + Pyruvate (R05553, EC 4.1.3.38). Catalysed by 4-amino-4-deoxychorismate lyase: pabC (E6P07_09025).
  THF-polyglutamate <=> THF-polyglutamate. ATP + THF-polyglutamate(n) + L-Glutamate <=> ADP + Orthophosphate + THF-polyglutamate(n+1) (R04241, EC 6.3.2.17). Catalysed by dihydrofolate synthase / folylpolyglutamate synthase: folC.

This pathway is Folate biosynthesis - Thermochromatium tepidum.
KEGG pathway ttp00790
Class: Metabolism > Metabolism of cofactors and vitamins

[Modules complete in this genome]
  Tetrahydrofolate biosynthesis, GTP => THF (M00126)
  Molybdenum cofactor biosynthesis, GTP => molybdenum cofactor (M00880)
  PreQ1 biosynthesis, GTP => 7-Aminomethyl-7-deazaguanine (M00988)
